SAXO4
Organism: Homo sapiens
Evidence: text mining, prediction, high-throughput screens or automatic expansion of pathway diagrams; not curated as such by hand
Identifier: Q7Z5V6
Protein name: Stabilizer of axonemal microtubules 4

Text-mined or predicted regulation:
- Transcription factors without a cited paper, each regulates transcription of SAXO4: CEBPA, CTCF, TFAP2C [PAZAR, DoRothEA confidence D]